# Glyoxylate and dicarboxylate metabolism - Streptococcus agalactiae NEM316 (serotype III)
KEGG pathway san00630
Organism: Streptococcus agalactiae NEM316 (serotype III) (Prokaryotes > Bacteria > Bacilli > Streptococcus)
The steps and any description are KEGG's general ones. This genome's genes are matched to them by orthology.
Class: Metabolism > Carbohydrate metabolism

Reactions
- Glycine => L-Serine. 5,10-Methylenetetrahydrofolate + Glycine + H2O <=> Tetrahydrofolate + L-Serine (R00945, EC 2.1.2.1). Catalysed by glycine hydroxymethyltransferase: glyA.
- Glycine => Ammonia. Glycine + Tetrahydrofolate + NAD+ <=> 5,10-Methylenetetrahydrofolate + Ammonia + CO2 + NADH + H+ (R01221, EC 1.4.1.27). Catalysed by dihydrolipoyl dehydrogenase: gbs0898.
- L-Glutamate => L-Glutamine. ATP + L-Glutamate + Ammonia <=> ADP + Orthophosphate + L-Glutamine (R00253, EC 6.3.1.2). Catalysed by glutamine synthetase: glnA.
- D-Glycerate => 2-Phospho-D-glycerate. D-Glycerate + ATP <=> 2-Phospho-D-glycerate + ADP (R08572, EC 2.7.1.165). Catalysed by glycerate 2-kinase: gbs0813.
- 4-Hydroxy-2-oxoglutarate <=> Pyruvate + Glyoxylate (R00470, EC 4.1.3.42). Catalysed by 2-dehydro-3-deoxyphosphogluconate aldolase / (4S)-4-hydroxy-2-oxoglutarate aldolase: gbs0673, gbs1894.

Compounds on the reference map, across all species
Oxygen; CO2; Ammonia; Pyruvate; Acetyl-CoA; L-Glutamate; 2-Oxoglutarate; Hydrogen peroxide; Acetate; Oxaloacetate; Glycine; Succinate; Glyoxylate; Formate; L-Glutamine; L-Serine; Succinyl-CoA; Propanoyl-CoA; Glycerone phosphate; Butanoyl-CoA; (S)-Malate; Citrate; Glycolate; Hydroxypyruvate; 3-Phospho-D-glycerate; Oxalate; D-Glycerate; Glycolaldehyde; Isocitrate; Oxalyl-CoA; Acetoacetyl-CoA; cis-Aconitate; meso-Tartaric acid; 2-Phospho-D-glycerate; (S)-Methylmalonyl-CoA; Formyl-CoA; Crotonoyl-CoA; Pentanoyl-CoA; (R,R)-Tartaric acid; Dihydroxyfumarate; 2-Phosphoglycolate; 4-Hydroxy-2-oxoglutarate; 2-Hydroxy-3-oxopropanoate; D-Ribulose 1,5-bisphosphate; (R)-Methylmalonyl-CoA; Ethylene glycol; Mesaconate; 3-Ethylmalate; 3-Oxalomalate; 3-Propylmalate; Formyl phosphate; 2-Hydroxy-3-oxoadipate; 2-Hydroxy-3-oxosuccinate; trans-2,3-Epoxysuccinate; (R)-3-Hydroxybutanoyl-CoA; L-threo-3-Methylaspartate; L-Malyl-CoA; L-erythro-3-Methylmalyl-CoA; 2-Methylfumaryl-CoA; N-Formylderivatives; (2S)-Ethylmalonyl-CoA; (2S)-Methylsuccinyl-CoA; (2R)-Ethylmalonyl-CoA; D-Ribulose 1-phosphate

Related pathways
- Glycolysis / Gluconeogenesis; Citrate cycle (TCA cycle); Pentose phosphate pathway; Ascorbate and aldarate metabolism; Fatty acid degradation; Purine metabolism; Alanine, aspartate and glutamate metabolism; Glycine, serine and threonine metabolism; Pyruvate metabolism; Carbon fixation by Calvin cycle; Vitamin B6 metabolism; Nitrogen metabolism
